Organism: Vibrio casei. Proteins placed by automatic annotation (unreviewed entries).

Member: phosphatidylglycerol--prolipoprotein diacylglyceryl transferase (EC 2.5.1.145). Genes: lgt (CIK83_02575, A0A368LL79)
  L-cysteinyl-[prolipoprotein] + a 1,2-diacyl-sn-glycero-3-phospho-(1'-sn-glycerol) = an S-1,2-diacyl-sn-glyceryl-L-cysteinyl-[prolipoprotein] + sn-glycerol 1-phosphate + H(+) [RHEA:56712]

Pathway: lipoprotein biosynthesis (diacylglyceryl transfer) (protein modification) in Vibrio casei.
